One subsystem of EMBL GEMs Brevibacterium yomogidense B Co 03 10, a genome-scale metabolic model of Brevibacterium yomogidense B Co 03 10: 36 reactions and 31 genes.
The model file names no subsystems; reactions are grouped by the subsystem or pathway that their identifiers have in BiGG, VMH, KEGG or MetaCyc, so a group may be only a fragment of its pathway.

1. 4 aminobutyrate reversible transport in via proton symport
   4-Aminobutanoate [extracellular space] + H+ [extracellular space] <-> 4-Aminobutanoate [cytosol] + H+ [cytosol]
   Genes: WP_087009222.1

2. Acetoacetate transport via proton symport
   Acetoacetate [extracellular space] + H+ [extracellular space] <-> Acetoacetate [cytosol] + H+ [cytosol]
   Genes: WP_087004441.1

3. Acetaldehyde reversible transport
   Acetaldehyde [extracellular space] <-> Acetaldehyde [cytosol]
   Genes: none (spontaneous)

4. N-acetylneuraminate proton symport
   N-Acetylneuraminate [extracellular space] + H+ [extracellular space] -> N-Acetylneuraminate [cytosol] + H+ [cytosol]
   Genes: WP_087004223.1 or WP_087005866.1

5. L alanine reversible transport via proton symport
   L-Alanine [extracellular space] + H+ [extracellular space] <-> L-Alanine [cytosol] + H+ [cytosol]
   Genes: WP_087003185.1 or WP_087006051.1

6. Alanine-Sodium symporter
   L-Alanine [extracellular space] + Sodium [extracellular space] -> L-Alanine [cytosol] + Sodium [cytosol]
   Genes: WP_087006051.1

7. Butyrate transport via proton symport, reversible
   Butyrate (n-C4:0) [extracellular space] + H+ [extracellular space] <-> Butyrate (n-C4:0) [cytosol] + H+ [cytosol]
   Genes: WP_087004441.1

8. Benzoate transport (diffusion)
   Benzoate [extracellular space] <-> Benzoate [cytosol]
   Genes: none (spontaneous)

9. Choline transport via proton symport
   Choline [extracellular space] + H+ [extracellular space] <-> Choline [cytosol] + H+ [cytosol]
   Genes: WP_087004629.1

10. Citrate transport via succinate antiport
   Succinate [cytosol] + Citrate [extracellular space] -> Citrate [cytosol] + Succinate [extracellular space]
   Genes: WP_087008551.1

11. CO2 transporter via diffusion
   CO2 [extracellular space] <-> CO2 [cytosol]
   Genes: none (spontaneous)

12. Deoxyadenosine transport in via proton symport
   Deoxyadenosine [extracellular space] + H+ [extracellular space] -> Deoxyadenosine [cytosol] + H+ [cytosol]
   Genes: WP_087006234.1

13. D lactate transport via proton symport
   H+ [extracellular space] + D-Lactate [extracellular space] <-> H+ [cytosol] + D-Lactate [cytosol]
   Genes: WP_087008267.1

14. Ethanolamine transport via diffusion  extracellular
   Ethanolamine [extracellular space] <-> Ethanolamine [cytosol]

15. D-glucose transport in via proton symport
   D-Glucose [extracellular space] + H+ [extracellular space] -> D-Glucose [cytosol] + H+ [cytosol]
   Genes: WP_087003582.1

16. Glycine reversible transport via proton symport
   Glycine [extracellular space] + H+ [extracellular space] <-> Glycine [cytosol] + H+ [cytosol]
   Genes: WP_087006051.1

17. Guanosine transport in via proton symport
   Guanosine [extracellular space] + H+ [extracellular space] -> Guanosine [cytosol] + H+ [cytosol]
   Genes: WP_087006234.1

18. Guanine reversible transport via proton symport
   Guanine [extracellular space] + H+ [extracellular space] -> Guanine [cytosol] + H+ [cytosol]
   Genes: WP_087009219.1

19. H2O transport via diffusion
   H2O [extracellular space] <-> H2O [cytosol]
   Genes: WP_087009241.1 (can also be spontaneous)

20. H2St
   Hydrogen sulfide [extracellular space] <-> Hydrogen sulfide [cytosol]
   Genes: none (spontaneous)

21. Hypoxanthine reversible transport via proton symport
   H+ [extracellular space] + Hypoxanthine [extracellular space] -> H+ [cytosol] + Hypoxanthine [cytosol]
   Genes: WP_087009219.1

22. Potassium reversible transport  via proton symport
   H+ [extracellular space] + Potassium [extracellular space] -> H+ [cytosol] + Potassium [cytosol]
   Genes: WP_087008354.1 or WP_087008534.1 or (WP_087007514.1 and WP_087008354.1)

23. Sodium proton antiporter  HNA is 11
   Sodium [cytosol] + H+ [extracellular space] -> H+ [cytosol] + Sodium [extracellular space]
   Genes: WP_087006090.1 or WP_087006318.1 or WP_087006324.1 or WP_087006327.1 or WP_087006424.1

24. Ammonia reversible transport
   Ammonium [extracellular space] <-> Ammonium [cytosol]
   Genes: WP_087003837.1 (can also be spontaneous)

25. NMN permease
   NMN [extracellular space] -> NMN [cytosol]
   Genes: WP_087007292.1

26. NO transport (diffusion)
   Nitric oxide [extracellular space] <-> Nitric oxide [cytosol]

27. O2 transport  diffusion
   O2 [extracellular space] <-> O2 [cytosol]
   Genes: none (spontaneous)

28. Phosphate reversible transport via symport
   H+ [extracellular space] + Phosphate [extracellular space] <-> H+ [cytosol] + Phosphate [cytosol]
   Genes: WP_087006151.1 or WP_087008921.1

29. Pantothenate reversible transport via proton symport
   H+ [extracellular space] + (R)-Pantothenate [extracellular space] <-> H+ [cytosol] + (R)-Pantothenate [cytosol]
   Genes: WP_087007799.1

30. Pantothenate sodium symporter
   Sodium [extracellular space] + (R)-Pantothenate [extracellular space] <-> Sodium [cytosol] + (R)-Pantothenate [cytosol]
   Genes: WP_087007868.1

31. L proline reversible transport via proton symport
   H+ [extracellular space] + L-Proline [extracellular space] <-> H+ [cytosol] + L-Proline [cytosol]
   Genes: WP_087003526.1 or WP_087005024.1 or WP_087005081.1

32. Putrescine transport in via proton symport, reversible
   H+ [extracellular space] + Putrescine [extracellular space] -> H+ [cytosol] + Putrescine [cytosol]

33. Pyridoxine transport via diffusion
   Pyridoxine [extracellular space] <-> Pyridoxine [cytosol]

34. Spermidine transport out via proton antiport
   Spermidine [cytosol] + H+ [extracellular space] -> H+ [cytosol] + Spermidine [extracellular space]
   Genes: WP_087006649.1

35. Thiamine transport in via proton symport
   H+ [extracellular space] + Thiamin [extracellular space] -> H+ [cytosol] + Thiamin [cytosol]

36. Xanthosine transport in via proton symport
   H+ [extracellular space] + Xanthosine [extracellular space] <-> H+ [cytosol] + Xanthosine [cytosol]
   Genes: WP_087006234.1

Genes: WP_087009222.1, WP_087004441.1, WP_087004223.1, WP_087005866.1, WP_087003185.1, WP_087006051.1, WP_087004629.1, WP_087008551.1, WP_087006234.1, WP_087008267.1, WP_087003582.1, WP_087009219.1, WP_087009241.1, WP_087008354.1, WP_087008534.1, WP_087007514.1, WP_087006090.1, WP_087006318.1, WP_087006324.1, WP_087006327.1, WP_087006424.1, WP_087003837.1, WP_087007292.1, WP_087006151.1, WP_087008921.1, WP_087007799.1, WP_087007868.1, WP_087003526.1, WP_087005024.1, WP_087005081.1, WP_087006649.1

Subsystem: Transport, extracellular